Organism: Ruegeria faecimaris. Proteins placed by automatic annotation (unreviewed entries).

Sub-pathway: glutathione from L-cysteine and L-glutamate
Step 2 of 2: glutathione synthase (EC 6.3.2.3). Genes: gshB (SAMN06265380_102207, A0A521C765)
  gamma-L-glutamyl-L-cysteine + glycine + ATP = glutathione + ADP + phosphate + H(+) [RHEA:13557]

Pathway: glutathione biosynthesis (sulfur metabolism) in Ruegeria faecimaris.
